Organism: Bifidobacterium animalis subsp. lactis AD011. Proteins placed by automatic annotation (unreviewed entries).

Sub-pathway: ppGpp from GTP
Step 1 of 2: GTP diphosphokinase (EC 2.7.6.5). Genes: relA (BLA_0958, B8DTB9)
  GTP + ATP = guanosine 3'-diphosphate 5'-triphosphate + AMP [RHEA:22088]

Pathway: ppGpp biosynthesis (purine metabolism) in Bifidobacterium animalis subsp. lactis AD011.
